A KEGG organism pathway
Organism: Pontivivens nitratireducens (Prokaryotes > Bacteria > Alphaproteobacteria > Pontivivens)
The steps and any description are KEGG's general ones. This genome's genes are matched to them by orthology.

Reactions
- 3-Hydroxy-L-kynurenine => 3-Hydroxyanthranilate. 3-Hydroxy-L-kynurenine + H2O <=> 3-Hydroxyanthranilate + L-Alanine (R02668, EC 3.7.1.3). Catalysed by kynureninase: kynU (G8E03_07385).
- 2-Amino-3-carboxymuconate semialdehyde => 2-Aminomuconate semialdehyde. 2-Amino-3-carboxymuconate semialdehyde <=> 2-Aminomuconate semialdehyde + CO2 (R04323, EC 4.1.1.45). Catalysed by aminocarboxymuconate-semialdehyde decarboxylase: G8E03_15180.
- 3-Hydroxyanthranilate => Cinnavalininate. 2 3-Hydroxyanthranilate + 4 Oxygen <=> Cinnavalininate + 2 Superoxide + 2 Hydrogen peroxide + 2 H+ (R02670, EC 1.11.1.21, 1.11.1.6). Catalysed by catalase: G8E03_02890; catalase-peroxidase: katG (G8E03_03165).
- Indole-3-acetaldehyde => Indole-3-acetate. Indole-3-acetaldehyde + NAD+ + H2O <=> Indole-3-acetate + NADH + H+ (R02678, EC 1.2.1.3). Catalysed by aldehyde dehydrogenase (NAD+): G8E03_03710, G8E03_15105.
- 3-Indoleacetonitrile => (Indol-3-yl)acetamide. (Indol-3-yl)acetamide <=> 3-Indoleacetonitrile + H2O (R04020, EC 4.2.1.84). Catalysed by nitrile hydratase subunit alpha: nthA (G8E03_11855); nitrile hydratase subunit beta: nthB (G8E03_11850).
- L-Formylkynurenine => Formylanthranilate. L-Formylkynurenine + H2O <=> Formylanthranilate + L-Alanine (R03936, EC 3.7.1.3). Catalysed by kynureninase: kynU.
- L-Kynurenine => Anthranilate. L-Kynurenine + H2O <=> Anthranilate + L-Alanine (R00987, EC 3.7.1.3). Catalysed by kynureninase: kynU.
- 3-Hydroxykynurenamine => 4,8-Dihydroxyquinoline. 3-Hydroxykynurenamine + Oxygen <=> 4,8-Dihydroxyquinoline + Ammonia + Hydrogen peroxide (R04907, EC 1.4.3.4). Catalysed by monoamine oxidase: G8E03_02880.
- 2-Oxoadipate => Glutaryl-CoA. 2-Oxoadipate + CoA + NAD+ <=> Glutaryl-CoA + CO2 + NADH + H+ (R01933, EC 1.2.1.-). Catalysed by dihydrolipoyl dehydrogenase: lpdA (G8E03_10090), lpdA (G8E03_14505); 2-oxoglutarate dehydrogenase E2 component (dihydrolipoamide succinyltransferase): odhB (G8E03_14500).
- Glutaryl-CoA => Crotonoyl-CoA. Glutaryl-CoA + Electron-transferring flavoprotein <=> Crotonoyl-CoA + Reduced electron-transferring flavoprotein + CO2 (R02488, EC 1.3.8.6). Catalysed by glutaryl-CoA dehydrogenase: G8E03_01725.
- Crotonoyl-CoA => (S)-3-Hydroxybutanoyl-CoA. (S)-3-Hydroxybutanoyl-CoA <=> Crotonoyl-CoA + H2O (R03026, EC 4.2.1.17). Catalysed by 3-hydroxyacyl-CoA dehydrogenase / enoyl-CoA hydratase / 3-hydroxybutyryl-CoA epimerase: G8E03_09290.
- (S)-3-Hydroxybutanoyl-CoA => Acetoacetyl-CoA. (S)-3-Hydroxybutanoyl-CoA + NAD+ <=> Acetoacetyl-CoA + NADH + H+ (R01975, EC 1.1.1.35). Catalysed by 3-hydroxyacyl-CoA dehydrogenase / enoyl-CoA hydratase / 3-hydroxybutyryl-CoA epimerase: G8E03_09290.
- Acetoacetyl-CoA => Acetyl-CoA. 2 Acetyl-CoA <=> CoA + Acetoacetyl-CoA (R00238, EC 2.3.1.9). Catalysed by acetyl-CoA C-acetyltransferase: G8E03_03490, G8E03_06145, G8E03_06295, G8E03_09300.
- 5-Hydroxykynurenamine => 4,6-Dihydroxyquinoline. 5-Hydroxykynurenamine + H2O + Oxygen <=> 4,6-Dihydroxyquinoline + Ammonia + Hydrogen peroxide + H2O (R04908, EC 1.4.3.4). Catalysed by monoamine oxidase: G8E03_02880.
- Serotonin => 5-Hydroxyindoleacetaldehyde. Serotonin + H2O + Oxygen <=> 5-Hydroxyindoleacetaldehyde + Ammonia + Hydrogen peroxide (R02908, EC 1.4.3.4). Catalysed by monoamine oxidase: G8E03_02880.
- 5-Hydroxyindoleacetaldehyde => 5-Hydroxyindoleacetate. 5-Hydroxyindoleacetaldehyde + NAD+ + H2O <=> 5-Hydroxyindoleacetate + H+ + NADH (R04903, EC 1.2.1.3). Catalysed by aldehyde dehydrogenase (NAD+): G8E03_03710, G8E03_15105.
- Tryptamine => Indole-3-acetaldehyde. Tryptamine + H2O + Oxygen <=> Indole-3-acetaldehyde + Ammonia + Hydrogen peroxide (R02173, EC 1.4.3.4). Catalysed by monoamine oxidase: G8E03_02880.

Name of this pathway: Tryptophan metabolism - Pontivivens nitratireducens
KEGG pathway mon00380
Class: Metabolism > Amino acid metabolism
